A KEGG organism pathway
Organism: Leishmania orientalis (Eukaryotes > Protists > Euglenozoa > Kinetoplasts)
Derived from the reference map by orthology, which does not show that the pathway is active here.

## Reaction sequence 1
Step 1: Propanoyl-CoA => (S)-Methylmalonyl-CoA. ATP + Propanoyl-CoA + HCO3- <=> ADP + Orthophosphate + (S)-Methylmalonyl-CoA (R01859, EC 6.4.1.3). Catalysed by propionyl-CoA carboxylase alpha subunit: LSCM4_08302 (92364105); propionyl-CoA carboxylase beta subunit: LSCM4_03786 (92359716).
Step 2: (S)-Methylmalonyl-CoA <=> (R)-Methylmalonyl-CoA. (R)-Methylmalonyl-CoA <=> (S)-Methylmalonyl-CoA (R02765, EC 5.1.99.1). Catalysed by methylmalonyl-CoA/ethylmalonyl-CoA epimerase: LSCM4_04986 (92360895).
Step 3: (R)-Methylmalonyl-CoA <=> Succinyl-CoA (R00833, EC 5.4.99.2). Catalysed by methylmalonyl-CoA mutase: LSCM4_04103 (92360026).

## Reaction sequence 2 (genes listed for only part of it)
Step 1: L-Leucine <=> 4-Methyl-2-oxopentanoate. L-Leucine + 2-Oxoglutarate <=> 4-Methyl-2-oxopentanoate + L-Glutamate (R01090, EC 2.6.1.42). Catalysed by branched-chain amino acid aminotransferase: LSCM4_04283 (92360204).
Step 2: 4-Methyl-2-oxopentanoate + Enzyme N6-(lipoyl)lysine => [Dihydrolipoyllysine-residue (2-methylpropanoyl)transferase] S-(3-methylbutanoyl)dihydrolipoyllysine. 4-Methyl-2-oxopentanoate + Thiamin diphosphate <=> 3-Methyl-1-hydroxybutyl-ThPP + CO2 (R07601, EC 1.2.4.4). Catalysed by 2-oxoisovalerate dehydrogenase E1 component subunit alpha: LSCM4_05876 (92361740); 2-oxoisovalerate dehydrogenase E1 component subunit beta: LSCM4_01183 (92357179). Then: 3-Methyl-1-hydroxybutyl-ThPP + Enzyme N6-(lipoyl)lysine <=> [Dihydrolipoyllysine-residue (2-methylpropanoyl)transferase] S-(3-methylbutanoyl)dihydrolipoyllysine + Thiamin diphosphate (R07602, EC 1.2.4.4). Catalysed by 2-oxoisovalerate dehydrogenase E1 component subunit alpha: LSCM4_05876; 2-oxoisovalerate dehydrogenase E1 component subunit beta: LSCM4_01183.
Step 3: [Dihydrolipoyllysine-residue (2-methylpropanoyl)transferase] S-(3-methylbutanoyl)dihydrolipoyllysine => 3-Methylbutanoyl-CoA + Enzyme N6-(dihydrolipoyl)lysine. 3-Methylbutanoyl-CoA + Enzyme N6-(dihydrolipoyl)lysine <=> CoA + [Dihydrolipoyllysine-residue (2-methylpropanoyl)transferase] S-(3-methylbutanoyl)dihydrolipoyllysine (R04097, EC 2.3.1.168). Catalysed by 2-oxoisovalerate dehydrogenase E2 component (dihydrolipoyl transacylase): LSCM4_08022 (92363832).
Step 4: Enzyme N6-(dihydrolipoyl)lysine => Enzyme N6-(lipoyl)lysine. Enzyme N6-(dihydrolipoyl)lysine + NAD+ <=> Enzyme N6-(lipoyl)lysine + NADH + H+ (R07618, EC 1.8.1.4). Catalysed by dihydrolipoyl dehydrogenase: LSCM4_03026 (92358979), LSCM4_03372 (92359314), LSCM4_03629 (92359560).
Step 5: From the product of step 3: 3-Methylbutanoyl-CoA => 3-Methylcrotonyl-CoA. 3-Methylbutanoyl-CoA + FAD <=> 3-Methylcrotonyl-CoA + FADH2 (R04095, EC 1.3.8.4, 1.3.8.7). Catalysed by acyl-CoA dehydrogenase: LSCM4_07795 (92363606); isovaleryl-CoA dehydrogenase: LSCM4_04166 (92360089).
Step 6: 3-Methylcrotonyl-CoA => 3-Methylglutaconyl-CoA. ATP + 3-Methylcrotonyl-CoA + HCO3- <=> ADP + Orthophosphate + 3-Methylglutaconyl-CoA (R04138, EC 6.4.1.4). Catalysed by 3-methylcrotonyl-CoA carboxylase alpha subunit: LSCM4_03430 (92359369); 3-methylcrotonyl-CoA carboxylase beta subunit: LSCM4_05998 (92361859).
Step 7: 3-Methylglutaconyl-CoA <=> (S)-3-Hydroxy-3-methylglutaryl-CoA. (S)-3-Hydroxy-3-methylglutaryl-CoA <=> 3-Methylglutaconyl-CoA + H2O (R02085, EC 4.2.1.18). Catalysed by methylglutaconyl-CoA hydratase: LSCM4_01215 (92357211).
Step 8: (S)-3-Hydroxy-3-methylglutaryl-CoA => Acetoacetate. Reaction R01360. No gene is listed for this step.

## Further reactions
3-Methyl-2-oxobutanoic acid + Thiamin diphosphate => 2-Methyl-1-hydroxypropyl-ThPP. 3-Methyl-2-oxobutanoic acid + Thiamin diphosphate <=> 2-Methyl-1-hydroxypropyl-ThPP + CO2 (R07599, EC 1.2.4.4). Catalysed by 2-oxoisovalerate dehydrogenase E1 component subunit alpha: LSCM4_05876; 2-oxoisovalerate dehydrogenase E1 component subunit beta: LSCM4_01183.
2-Methyl-1-hydroxypropyl-ThPP + Enzyme N6-(lipoyl)lysine <=> [Dihydrolipoyllysine-residue (2-methylpropanoyl)transferase] S-(2-methylpropanoyl)dihydrolipoyllysine + Thiamin diphosphate (R07600, EC 1.2.4.4). Catalysed by 2-oxoisovalerate dehydrogenase E1 component subunit alpha: LSCM4_05876; 2-oxoisovalerate dehydrogenase E1 component subunit beta: LSCM4_01183.
(S)-3-Methyl-2-oxopentanoic acid + Thiamin diphosphate => 2-Methyl-1-hydroxybutyl-ThPP. (S)-3-Methyl-2-oxopentanoic acid + Thiamin diphosphate <=> 2-Methyl-1-hydroxybutyl-ThPP + CO2 (R07603, EC 1.2.4.4). Catalysed by 2-oxoisovalerate dehydrogenase E1 component subunit alpha: LSCM4_05876; 2-oxoisovalerate dehydrogenase E1 component subunit beta: LSCM4_01183.
Enzyme N6-(lipoyl)lysine + 2-Methyl-1-hydroxybutyl-ThPP => [Dihydrolipoyllysine-residue (2-methylpropanoyl)transferase] S-(2-methylbutanoyl)dihydrolipoyllysine + Thiamin diphosphate. 2-Methyl-1-hydroxybutyl-ThPP + Enzyme N6-(lipoyl)lysine <=> [Dihydrolipoyllysine-residue (2-methylpropanoyl)transferase] S-(2-methylbutanoyl)dihydrolipoyllysine + Thiamin diphosphate (R07604, EC 1.2.4.4). Catalysed by 2-oxoisovalerate dehydrogenase E1 component subunit alpha: LSCM4_05876; 2-oxoisovalerate dehydrogenase E1 component subunit beta: LSCM4_01183.
[Dihydrolipoyllysine-residue (2-methylpropanoyl)transferase] S-(2-methylbutanoyl)dihydrolipoyllysine => (S)-2-Methylbutanoyl-CoA + Enzyme N6-(dihydrolipoyl)lysine. (S)-2-Methylbutanoyl-CoA + Enzyme N6-(dihydrolipoyl)lysine <=> CoA + [Dihydrolipoyllysine-residue (2-methylpropanoyl)transferase] S-(2-methylbutanoyl)dihydrolipoyllysine (R03174, EC 2.3.1.168). Catalysed by 2-oxoisovalerate dehydrogenase E2 component (dihydrolipoyl transacylase): LSCM4_08022.
(S)-2-Methylbutanoyl-CoA => 2-Methylbut-2-enoyl-CoA. (S)-2-Methylbutanoyl-CoA + Acceptor <=> 2-Methylbut-2-enoyl-CoA + Reduced acceptor (R03172, EC 1.3.8.5, 1.3.8.7). Catalysed by acyl-CoA dehydrogenase: LSCM4_07795; short-chain 2-methylacyl-CoA dehydrogenase: LSCM4_01456 (92357443).
2-Methylbut-2-enoyl-CoA => (2S,3S)-3-Hydroxy-2-methylbutanoyl-CoA. (2S,3S)-3-Hydroxy-2-methylbutanoyl-CoA <=> 2-Methylbut-2-enoyl-CoA + H2O (R04204, EC 4.2.1.17). Catalysed by enoyl-CoA hydratase: LSCM4_03676 (92359606).
(2S,3S)-3-Hydroxy-2-methylbutanoyl-CoA <=> 2-Methylacetoacetyl-CoA. (2S,3S)-3-Hydroxy-2-methylbutanoyl-CoA + NAD+ <=> 2-Methylacetoacetyl-CoA + NADH + H+ (R04203, EC 1.1.1.35). Catalysed by 3-hydroxyacyl-CoA dehydrogenase: LSCM4_00115 (92356139).
2-Methylacetoacetyl-CoA => Propanoyl-CoA + Acetyl-CoA. Propanoyl-CoA + Acetyl-CoA <=> CoA + 2-Methylacetoacetyl-CoA (R00927, EC 2.3.1.16). Catalysed by acetyl-CoA acyltransferase: LSCM4_03255 (92359202), LSCM4_03256 (92359203), LSCM4_03257 (92359204), LSCM4_03258 (92359205), LSCM4_03259 (92359206), LSCM4_03260 (92359207), LSCM4_03261 (92359208), LSCM4_03262 (92359209), LSCM4_03263 (92359210), LSCM4_03264 (92359211), LSCM4_03265 (92359212), LSCM4_04697 (92360612).
Acetyl-CoA <=> Acetoacetyl-CoA. 2 Acetyl-CoA <=> CoA + Acetoacetyl-CoA (R00238, EC 2.3.1.16). Catalysed by acetyl-CoA acyltransferase: LSCM4_03255, LSCM4_03256, LSCM4_03257, LSCM4_03258, LSCM4_03259, LSCM4_03260, LSCM4_03261, LSCM4_03262, LSCM4_03263, LSCM4_03264, LSCM4_03265, LSCM4_04697.
[Dihydrolipoyllysine-residue (2-methylpropanoyl)transferase] S-(2-methylpropanoyl)dihydrolipoyllysine => 2-Methylpropanoyl-CoA + Enzyme N6-(dihydrolipoyl)lysine. 2-Methylpropanoyl-CoA + Enzyme N6-(dihydrolipoyl)lysine <=> CoA + [Dihydrolipoyllysine-residue (2-methylpropanoyl)transferase] S-(2-methylpropanoyl)dihydrolipoyllysine (R02662, EC 2.3.1.168). Catalysed by 2-oxoisovalerate dehydrogenase E2 component (dihydrolipoyl transacylase): LSCM4_08022.
2-Methylpropanoyl-CoA => 2-Methylprop-2-enoyl-CoA. 2-Methylpropanoyl-CoA + Acceptor <=> 2-Methylprop-2-enoyl-CoA + Reduced acceptor (R02661, EC 1.3.8.5, 1.3.8.7). Catalysed by acyl-CoA dehydrogenase: LSCM4_07795; short-chain 2-methylacyl-CoA dehydrogenase: LSCM4_01456.
2-Methylprop-2-enoyl-CoA => (S)-3-Hydroxyisobutyryl-CoA. 2-Methylprop-2-enoyl-CoA + H2O <=> (S)-3-Hydroxyisobutyryl-CoA (R04224, EC 4.2.1.17). Catalysed by enoyl-CoA hydratase: LSCM4_03676.
(S)-3-Hydroxyisobutyryl-CoA => (S)-3-Hydroxyisobutyrate. (S)-3-Hydroxyisobutyryl-CoA + H2O <=> CoA + (S)-3-Hydroxyisobutyrate (R05064, EC 3.1.2.4). Catalysed by 3-hydroxyisobutyryl-CoA hydrolase: LSCM4_03057 (92359009).
(S)-Methylmalonate semialdehyde => Methylmalonate. (S)-Methylmalonate semialdehyde + NAD+ + H2O <=> Methylmalonate + NADH + H+ (R03869, EC 1.2.1.3). Catalysed by aldehyde dehydrogenase (NAD+): LSCM4_04464 (92360382).
3-Methylcrotonyl-CoA <=> 3-Hydroxyisovaleryl-CoA. 3-Hydroxyisovaleryl-CoA <=> 3-Methylcrotonyl-CoA + H2O (R04137, EC 4.2.1.17). Catalysed by enoyl-CoA hydratase: LSCM4_03676.
Acetoacetate <=> Acetoacetyl-CoA. Succinyl-CoA + Acetoacetate <=> Succinate + Acetoacetyl-CoA (R00410, EC 2.8.3.5). Catalysed by 3-oxoacid CoA-transferase: LSCM4_02110 (92358080), LSCM4_02560 (92358521).
L-Valine <=> 3-Methyl-2-oxobutanoic acid. L-Valine + 2-Oxoglutarate <=> 3-Methyl-2-oxobutanoic acid + L-Glutamate (R01214, EC 2.6.1.42). Catalysed by branched-chain amino acid aminotransferase: LSCM4_04283.
L-Isoleucine <=> (S)-3-Methyl-2-oxopentanoic acid. L-Isoleucine + 2-Oxoglutarate <=> (S)-3-Methyl-2-oxopentanoic acid + L-Glutamate (R02199, EC 2.6.1.42). Catalysed by branched-chain amino acid aminotransferase: LSCM4_04283.

The pathway described above: Valine, leucine and isoleucine degradation - Leishmania orientalis
KEGG pathway loi00280
Class: Metabolism > Amino acid metabolism

## Modules complete in this genome
Propanoyl-CoA metabolism, propanoyl-CoA => succinyl-CoA (M00741)
